Proline biosynthesis in Cereibacter sphaeroides KD131 KCTC 12085

Genome GCF_000021005.1 (Alphaproteobacteria); 4 of 4 orthologous groups present.

- ProB, Glutamate 5-kinase (COG0263; EC 2.7.2.11): RSKD131_RS15320 (WP_002723391.1, 370 aa)
- ProA, Gamma-glutamyl phosphate reductase (COG0014; EC 1.2.1.41): RSKD131_RS15325 (WP_012640803.1, 420 aa)
- ProC, Pyrroline-5-carboxylate reductase (COG0345; EC 1.5.1.2): RSKD131_RS17150 (WP_009562661.1, 273 aa), RSKD131_RS21500 (WP_012643407.1, 269 aa)
- OCDMu, Ornithine cyclodeaminase (COG2423; EC 4.3.1.12): RSKD131_RS10765 (WP_015921276.1, 303 aa)
